Organism: Filobacillus milosensis. Proteins placed by automatic annotation (unreviewed entries).

Sub-pathway: 2-hydroxy-3-oxobutyl phosphate from D-ribulose 5-phosphate
Step 1 of 1: 3,4-dihydroxy-2-butanone-4-phosphate synthase (EC 4.1.99.12); GTP cyclohydrolase II (EC 3.5.4.25). Genes: ribBA (E3U55_15305, A0A4Y8ICZ9)
  D-ribulose 5-phosphate = (2S)-2-hydroxy-3-oxobutyl phosphate + formate + H(+) [RHEA:18457]
  GTP + 4 H2O = 2,5-diamino-6-hydroxy-4-(5-phosphoribosylamino)-pyrimidine + formate + 2 phosphate + 3 H(+) [RHEA:23704]

Sub-pathway: 5-amino-6-(D-ribitylamino)uracil from GTP
Step 1 of 4: GTP cyclohydrolase II (EC 3.5.4.25). Genes: ribA (E3U55_11890, A0A4Y8IF05)
  GTP + 4 H2O = 2,5-diamino-6-hydroxy-4-(5-phosphoribosylamino)-pyrimidine + formate + 2 phosphate + 3 H(+) [RHEA:23704]
Step 2 of 4: diaminohydroxyphosphoribosylaminopyrimidine deaminase (EC 3.5.4.26); 5-amino-6-(5-phosphoribosylamino)uracil reductase (EC 1.1.1.193). Genes: ribD (E3U55_15295, A0A4Y8ICP8)
  2,5-diamino-6-hydroxy-4-(5-phosphoribosylamino)-pyrimidine + H2O + H(+) = 5-amino-6-(5-phospho-D-ribosylamino)uracil + NH4(+) [RHEA:21868]
  5-amino-6-(5-phospho-D-ribitylamino)uracil + NADP(+) = 5-amino-6-(5-phospho-D-ribosylamino)uracil + NADPH + H(+) [RHEA:17845]

Sub-pathway: riboflavin from 2-hydroxy-3-oxobutyl phosphate and 5-amino-6-(D-ribitylamino)uracil
Step 1 of 2: 6,7-dimethyl-8-ribityllumazine synthase (EC 2.5.1.78). Genes: ribH (E3U55_15310, A0A4Y8IFH0)
  (2S)-2-hydroxy-3-oxobutyl phosphate + 5-amino-6-(D-ribitylamino)uracil = 6,7-dimethyl-8-(1-D-ribityl)lumazine + phosphate + 2 H2O + H(+) [RHEA:26152]

Pathway: riboflavin biosynthesis (cofactor biosynthesis) in Filobacillus milosensis.
